DNA replication - Desulfosporosinus meridiei
KEGG pathway dmi03030
Organism: Desulfosporosinus meridiei (Prokaryotes > Bacteria > Clostridia > Desulfosporosinus)
Genes are placed on KEGG's reference pathway by orthology. The organism may not use every step.
Class: Genetic Information Processing > Replication and repair

Genes:
Desmer_2860: DNA-directed DNA polymerase III PolC [K02337; EC 2.7.7.7]
Desmer_3523: DNA polymerase III, alpha chain [K03763; EC 2.7.7.7]
Desmer_0020: DNA polymerase III, subunit gamma/tau [K02343; EC 2.7.7.7]
Desmer_0031: DNA polymerase III, delta prime subunit [K02341; EC 2.7.7.7]
Desmer_4028: DNA polymerase III, delta subunit [K02340; EC 2.7.7.7]
Desmer_0003: DNA polymerase III, beta subunit [K02338; EC 2.7.7.7]
Desmer_4631: primary replicative DNA helicase [K02314; EC 5.6.2.3]
Desmer_3958: DNA primase [K02316; EC 2.7.7.101]
Desmer_4637: single-stranded DNA-binding protein [K03111]
Desmer_3725: ribonuclease HII [K03470; EC 3.1.26.4]
Desmer_3045: DNA ligase, NAD-dependent [K01972; EC 6.5.1.2]
